Protein modification > lipidation > N-terminal myristoylation
Oryza sativa ssp. japonica, MapMan bin assignment (PLAZA 5.0)

Identifier: 18.3.1
Parent bin: Protein modification > lipidation
Child terms with annotated genes: Protein modification > lipidation > N-terminal myristoylation > N-myristoyltransferase (1)

Protein modification > lipidation > N-terminal myristoylation > N-myristoyltransferase (1):
- LOC4327681 (glycylpeptide N-tetradecanoyltransferase 1)
